Organism: Vaccinium macrocarpon
Source: MapMan bin assignment (PLAZA 5.0)

Genes assigned to this bin (4):
vmacro09677, vmacro15290, vmacro15766, vmacro15767

MapMan bin: Multi-process regulation > RAM (Regulation of Ace2 and Morphogenesis) signalling > scaffold component (MO25)
Identifier: 27.12.4
Parent bin: Multi-process regulation > RAM (Regulation of Ace2 and Morphogenesis) signalling
